L-homocysteine biosynthesis in Coraliomargarita sinensis

Class: Amino-acid biosynthesis. Proteins placed by automatic annotation (unreviewed entries).

Sub-pathway: L-homocysteine from S-adenosyl-L-homocysteine
Step 1 of 1: adenosylhomocysteinase (EC 3.13.2.1). Genes: ahcY (DDZ13_12015, A0A317ZGQ4)
  S-adenosyl-L-homocysteine + H2O = L-homocysteine + adenosine [RHEA:21708]
